Organism: Homo sapiens
Evidence: text mining, prediction, high-throughput screens or automatic expansion of pathway diagrams; not curated as such by hand

Text-mined or predicted regulation:
- Transcription factors without a cited paper, each regulates transcription of [this gene product]: CTCF, ESR1, ETS1, FOS, FOXA1, HNF4A, TFAP2C [PAZAR, DoRothEA confidence D]

Target: OS9
Identifier: Q13438
Protein name: Protein OS-9